Folate transport and metabolism - Campylobacter hepaticus
KEGG pathway chw04981
Organism: Campylobacter hepaticus (Prokaryotes > Bacteria > Campylobacterota > Campylobacter)
The steps and any description are KEGG's general ones. This genome's genes are matched to them by orthology.
Only part of this genome's gene assignments is listed here.
Class: Organismal Systems > Digestive system

[Genes]
A2J15_007510: serine hydroxymethyltransferase [K00600; EC 2.1.2.1]
